EMBL GEMs Geobacillus thermodenitrificans NG80 2: Exchange and demand reactions
Organism: Geobacillus thermodenitrificans NG80 2
204 reactions.

Boundary reactions, extracellular space, both ways: D-Glucose; H2O; H+; 2 Hydroxymethyl phenol; 2-Phosphoglycolate; L-Leucine; 3-Methylbutanoic acid; L-alanine-D-glutamate-meso-2,6-diaminoheptanedioate; 4-Hydroxybenzaldehyde; 4-Hydroxybenzoate; L-Alanine; Chloride; L-alanine-D-glutamate-meso-2,6-diaminoheptanedioate-D-alanine; 5-Dehydro-D-gluconate; L-Arabinose; L Arabinitol; 4-Aminobutanoate; Acetoacetate; Acetaldehyde; N-Acetyl-D-glucosamine; Acetate; Choline; N-Acetylneuraminate; Phosphate; Riboflavin; Ammonium; Agmatine; L-Malate; D-Alanyl-D-alanine; L-Cysteine; D-Alanine; L-Glutamine; Glycine; L-Serine; L-Threonine; L-Arginine; Cys-Gly; Maltose; Maltotriose; N-Acetyl-D-glucosamine(anhydrous)N-Acetylmuramic acid; D Arabinose; Fe3+; Arbutin; L-Lysine; L-Aspartate; L-Phenylalanine; Potassium; L-Proline; Beta-Alanine; Cellobiose; Methanol; Alpha Methyl D glucoside; Beta Methylglucoside; Butanesulfonate; Butanesulfonate; Butyrate (n-C4:0); Benzaldehyde; Benzoate; Calcium; 1,5-Diaminopentane; Catechol; Cellulose (n=6 repeating units); Choline sulfate; Citrate; Magnesium; Mn2+; Co2+; Zinc; Succinate; Formate; Oxalate; CO2; Cu2+; Cu+; O2; L-Glutamate; Decanoate (n-C10:0); Deoxycytidine; 2-Dehydro-3-deoxy-D-gluconate; Dihydroxyacetone; D-Lactate; Dimethyl sulfide; Dimethyl sulfoxide; Deoxyribose; D-Serine; D-Galacturonate; Hexadecanoate (n-C16:0); Octadecanoate (n-C18:0); Octadecenoate (n-C18:1); Tetradecanoate (n-C14:0); Ethanolamine; Ethanesulfonate; Ethanesulfonate; Ethanol; H2; Fe2+; Enterochelin; Fe-enterobactin; D-Fructose; Fumarate; Sn-Glycero-3-phosphoethanolamine; D-Galactose; Galactitol; D-Glucosamine; Reduced glutathione; D-Gluconate; D Gluconate; D-Glucuronate; Glycerol 3-phosphate; Glycine betaine; Glycolate; Glycerol; Oxidized glutathione; Hydrogen peroxide; Guanine; Hydrogen sulfide; 3-hydroxycinnamic acid; Protoheme; Hexanesulfonate; L-Histidine; 4-Hydroxyphenylacetate; 3-(3-hydroxy-phenyl)propionate; Hydroquinone; Hypoxanthine; Taurine; L-Idonate; L-Isoleucine; Indole; Isethionic acid; Isethionate; Alpha L Arabinan; Lactose; L-alanine-L-glutamate; L-Lactate; D-Malate; Two linked disacharide pentapeptide murein units (uncrosslinked, middle of chain); Two disacharide linked murein units, pentapeptide crosslinked tetrapeptide (A2pm->D-ala) (middle of chain); Two disacharide linked murein units, pentapeptide corsslinked tripeptide (A2pm->A2pm) (middle of chain); Three linked disacharide pentapeptide murein units (uncrosslinked, middle of chain); Three disacharide linked murein units (pentapeptide crosslinked tetrapeptide (A2pm->D-ala) tetrapeptide corsslinked tetrapeptide (A2pm->D-ala)) (middle of chain); Two disacharide linked murein units, tetrapeptide corsslinked tetrapeptide (A2pm->D-ala) (middle of chain); Three disacharide linked murein units (tetrapeptide crosslinked tetrapeptide (A2pm->D-ala) & tetrapeptide corsslinked tetrapeptide (A2pm->D-ala)) (middle of chain); Two linked disacharide pentapeptide and tetrapeptide murein units (uncrosslinked, middle of chain); Two linked disacharide tetrapeptide murein units (uncrosslinked, middle of chain); Two linked disacharide tetrapeptide and tripeptide murein units (uncrosslinked, middle of chain); Two linked disacharide pentapeptide and tripeptide murein units (uncrosslinked, middle of chain); L-Methionine; L Methionine S oxide; D-Mannitol; Molybdate.
Boundary reactions, extracellular space, both ways: Undecaprenyl-diphospho-N-acetylmuramoyl-(N-acetylglucosamine)-L-ala-D-glu-meso-2,6-diaminopimeloyl-D-ala-D-ala; Undecaprenyl diphosphate; Methanesulfonate; Nitrous oxide; Nitrite; Nitrate; Nitric oxide; Oxaloacetate; Octanoate (n-C8:0); L Ornithine; Orotate; Phenylacetic acid; Phthiocerol dimycocerosate A (Mtb); (R)-Pantothenate; Propionate (n-C3:0); L-Prolinylglycine; O-Phospho-L-serine; Pullulan (n=1200 repeat units, alpha-1,4 and alph-1,6 bounds); Pyruvate; Sulfate; Urate; L-Tryptophan; L-Tyrosine; L-Valine; Raffinose; Spermidine; Urea; D-Ribose; Salmochelin-S4-Fe-III; Salmochelin-S4; Salicin; D-Sorbitol; Shikimate; Sulfur; Sucrose; Sulfoacetate; Sulfoacetate; L-tartrate; Thiamin; Toluene; Trehalose; Tetradecenoate (n-C14:1); Undecaprenyl phosphate; Uracil; Xanthine; Xylan (12 backbone units, 3 glcur side chain); Xylan (4 backbone units, 1 glcur side chain); Xylan (8 backbone units, 2 glcur side chain); D-Xylose; L-Xylulose.
Boundary reactions, cytosol, leaves the system: 4-Hydroxy-benzyl alcohol; Bis-molybdopterin guanine dinucleotide; 4-hydroxy-5-methyl-3(2H)-furanone; Siroheme.